One subsystem of EMBL GEMs Modestobacter marinus BC501, a genome-scale metabolic model of Modestobacter marinus BC501: 120 reactions and 20 genes.
The model file names no subsystems; reactions are grouped by the subsystem or pathway that their identifiers have in BiGG, VMH, KEGG or MetaCyc, so a group may be only a fragment of its pathway.

reaction | equation | compartment | EC | gene rule | PMID
Lysophospholipase L2 (2-acylglycerophosphoethanolamine, n-C12:0) | 2-Acyl-sn-glycero-3-phosphoethanolamine (n-C12:0) + H2O -> Dodecanoate (n-C12:0) + Sn-Glycero-3-phosphoethanolamine + H+ | cytosol | - | - | -
2-acyl-glycerophospho-ethanolamine acyltransferase (n-C12:0) | 2-Acyl-sn-glycero-3-phosphoethanolamine (n-C12:0) + ATP + Dodecanoate (n-C12:0) -> AMP + Phosphatidylethanolamine (didodecanoyl, n-C12:0) + Diphosphate | cytosol | - | WP_014740257.1 | -
Glycerophosphodiester phosphodiesterase (Glycerophosphoethanolamine) | Sn-Glycero-3-phosphoethanolamine + H2O -> Ethanolamine + Glycerol 3-phosphate + H+ | cytosol | 3.1.4.46 | WP_014739320.1 or WP_014740662.1 or WP_083869823.1 | -
Glycerol-3-phosphate acyltransferase (C12:0) | Dodecanoyl-ACP (n-C12:0ACP) + Glycerol 3-phosphate -> 1-dodecanoyl-sn-glycerol 3-phosphate + Acyl carrier protein | cytosol | 2.3.1.15 | - | -
1-tetradecanoyl-sn-glycerol 3-phosphate O-acyltransferase (n-C12:0) | 1-dodecanoyl-sn-glycerol 3-phosphate + Dodecanoyl-ACP (n-C12:0ACP) -> Acyl carrier protein + 1,2-didodecanoyl-sn-glycerol 3-phosphate | cytosol | 2.3.1.51 | WP_014743360.1 | -
CDP-diacylglycerol synthetase (n-C12:0) | CTP + H+ + 1,2-didodecanoyl-sn-glycerol 3-phosphate -> CDP-1,2-didodecanoylglycerol + Diphosphate | cytosol | 2.7.7.41 | WP_014742323.1 | -
Phosphatidylglycerol synthase (n-C12:0) | CDP-1,2-didodecanoylglycerol + Glycerol 3-phosphate -> CMP + H+ + Phosphatidylglycerophosphate (didodecanoyl, n-C12:0) | cytosol | 2.7.8.5 | - | -
Phosphatidylglycerol phosphate phosphatase (n-C14:0) | H2O + Phosphatidylglycerophosphate (didodecanoyl, n-C12:0) -> Phosphatidylglycerol (didodecanoyl, n-C12:0) + Phosphate | cytosol | 3.1.3.27 | WP_014739506.1 | -
Phosphatidylserine syntase (n-C12:0) | CDP-1,2-didodecanoylglycerol + L-Serine -> CMP + H+ + Phosphatidylserine (didodecanoyl, n-C12:0) | cytosol | 2.7.8.8 | WP_014742521.1 | -
Phosphatidylserine decarboxylase (n-C12:0) | H+ + Phosphatidylserine (didodecanoyl, n-C12:0) -> CO2 + Phosphatidylethanolamine (didodecanoyl, n-C12:0) | cytosol | 4.1.1.65 | WP_014742520.1 | -
Phosphatidate phosphatase (n-C12:0) | H2O + 1,2-didodecanoyl-sn-glycerol 3-phosphate -> 1,2-Diacyl-sn-glycerol (didodecanoyl, n-C12:0) + Phosphate | cytosol | - | WP_014739506.1 | -
Diacylglycerol kinase (n-C12:0) | 1,2-Diacyl-sn-glycerol (didodecanoyl, n-C12:0) + ATP -> ADP + H+ + 1,2-didodecanoyl-sn-glycerol 3-phosphate | cytosol | - | WP_014740635.1 | -
Glycerol-3-phosphate acyltransferase (C14:0) | Glycerol 3-phosphate + Myristoyl-ACP (n-C14:0ACP) -> 1-tetradecanoyl-sn-glycerol 3-phosphate + Acyl carrier protein | cytosol | 2.3.1.15 | - | -
1-tetradecanoyl-sn-glycerol 3-phosphate O-acyltransferase (n-C14:0) | 1-tetradecanoyl-sn-glycerol 3-phosphate + Myristoyl-ACP (n-C14:0ACP) -> Acyl carrier protein + 1,2-ditetradecanoyl-sn-glycerol 3-phosphate | cytosol | 2.3.1.51 | WP_014743360.1 | -
CDP-diacylglycerol synthetase (n-C14:0) | CTP + H+ + 1,2-ditetradecanoyl-sn-glycerol 3-phosphate -> CDP-1,2-ditetradecanoylglycerol + Diphosphate | cytosol | 2.7.7.41 | WP_014742323.1 | -
Phosphatidylglycerol synthase (n-C14:0) | CDP-1,2-ditetradecanoylglycerol + Glycerol 3-phosphate -> CMP + H+ + Phosphatidylglycerophosphate (ditetradecanoyl, n-C14:0) | cytosol | - | - | -
Phosphatidylglycerol phosphate phosphatase (n-C14:0) | H2O + Phosphatidylglycerophosphate (ditetradecanoyl, n-C14:0) -> Phosphatidylglycerol (ditetradecanoyl, n-C14:0) + Phosphate | cytosol | - | WP_014739506.1 | -
Phosphatidylserine syntase (n-C14:0) | CDP-1,2-ditetradecanoylglycerol + L-Serine -> CMP + H+ + Phosphatidylserine (ditetradecanoyl, n-C14:0) | cytosol | - | WP_014742521.1 | -
Phosphatidylserine decarboxylase (n-C14:0) | H+ + Phosphatidylserine (ditetradecanoyl, n-C14:0) -> CO2 + Phosphatidylethanolamine (ditetradecanoyl, n-C14:0) | cytosol | - | WP_014742520.1 | -
Phosphatidate phosphatase (n-C14:0) | H2O + 1,2-ditetradecanoyl-sn-glycerol 3-phosphate -> 1,2-Diacyl-sn-glycerol (ditetradecanoyl, n-C14:0) + Phosphate | cytosol | - | WP_014739506.1 | -
Diacylglycerol kinase (n-C14:0) | 1,2-Diacyl-sn-glycerol (ditetradecanoyl, n-C14:0) + ATP -> ADP + H+ + 1,2-ditetradecanoyl-sn-glycerol 3-phosphate | cytosol | - | WP_014740635.1 | -
Glycerol-3-phosphate acyltransferase (C14:1) | Glycerol 3-phosphate + Cis-tetradec-7-enoyl-[acyl-carrier protein] (n-C14:1) -> 1-tetradec-7-enoyl-sn-glycerol 3-phosphate + Acyl carrier protein | cytosol | 2.3.1.15 | - | -
1-tetradec-7-enoyl-sn-glycerol 3-phosphate O-acyltransferase (n-C14:1) | 1-tetradec-7-enoyl-sn-glycerol 3-phosphate + Cis-tetradec-7-enoyl-[acyl-carrier protein] (n-C14:1) -> Acyl carrier protein + 1,2-ditetradec-7-enoyl-sn-glycerol 3-phosphate | cytosol | 2.3.1.51 | WP_014743360.1 | -
CDP-diacylglycerol synthetase (n-C14:1) | CTP + H+ + 1,2-ditetradec-7-enoyl-sn-glycerol 3-phosphate -> CDP-1,2-ditetradec-7-enoylglycerol + Diphosphate | cytosol | 2.7.7.41 | - | -
Phosphatidylglycerol synthase (n-C14:1) | CDP-1,2-ditetradec-7-enoylglycerol + Glycerol 3-phosphate -> CMP + H+ + Phosphatidylglycerophosphate (ditetradec-7-enoyl, n-C14:1) | cytosol | - | - | -
Phosphatidylglycerol phosphate phosphatase (n-C14:1) | H2O + Phosphatidylglycerophosphate (ditetradec-7-enoyl, n-C14:1) -> Phosphatidylglycerol (ditetradec-7-enoyl, n-C14:1) + Phosphate | cytosol | - | WP_014739506.1 | -
Phosphatidylserine syntase (n-C14:1) | CDP-1,2-ditetradec-7-enoylglycerol + L-Serine -> CMP + H+ + Phosphatidylserine (ditetradec-7-enoyl, n-C14:1) | cytosol | - | WP_014742521.1 | -
Phosphatidylserine decarboxylase (n-C14:1) | H+ + Phosphatidylserine (ditetradec-7-enoyl, n-C14:1) -> CO2 + Phosphatidylethanolamine (ditetradec-7-enoyl, n-C14:1) | cytosol | - | WP_014742520.1 | -
Phosphatidate phosphatase (n-C14:1) | H2O + 1,2-ditetradec-7-enoyl-sn-glycerol 3-phosphate -> 1,2-Diacyl-sn-glycerol (ditetradec-7-enoyl, n-C14:1) + Phosphate | cytosol | - | WP_014739506.1 | -
Diacylglycerol kinase (n-C14:1) | 1,2-Diacyl-sn-glycerol (ditetradec-7-enoyl, n-C14:1) + ATP -> ADP + H+ + 1,2-ditetradec-7-enoyl-sn-glycerol 3-phosphate | cytosol | - | WP_014740635.1 | -
Glycerol-3-phosphate acyltransferase (C16:0) | Glycerol 3-phosphate + Palmitoyl-ACP (n-C16:0ACP) -> 1-hexadecanoyl-sn-glycerol 3-phosphate + Acyl carrier protein | cytosol | 2.3.1.15 | - | -
1-hexadecanoyl-sn-glycerol 3-phosphate O-acyltransferase (n-C16:0) | 1-hexadecanoyl-sn-glycerol 3-phosphate + Palmitoyl-ACP (n-C16:0ACP) -> Acyl carrier protein + 1,2-dihexadecanoyl-sn-glycerol 3-phosphate | cytosol | 2.3.1.51 | WP_014741509.1 or WP_014743360.1 | -
CDP-diacylglycerol synthetase (n-C16:0) | CTP + H+ + 1,2-dihexadecanoyl-sn-glycerol 3-phosphate -> CDP-1,2-dihexadecanoylglycerol + Diphosphate | cytosol | 2.7.7.41 | WP_014742323.1 or WP_014742346.1 | -
Phosphatidylglycerol synthase (n-C16:0) | CDP-1,2-dihexadecanoylglycerol + Glycerol 3-phosphate -> CMP + H+ + Phosphatidylglycerophosphate (dihexadecanoyl, n-C16:0) | cytosol | 2.7.8.5 | WP_014740696.1 or WP_014742292.1 | -
Phosphatidylglycerol phosphate phosphatase (n-C16:0) | H2O + Phosphatidylglycerophosphate (dihexadecanoyl, n-C16:0) -> Phosphatidylglycerol (dihexadecanoyl, n-C16:0) + Phosphate | cytosol | 3.1.3.27 | WP_014739506.1 | -
Phosphatidylserine syntase (n-C16:0) | CDP-1,2-dihexadecanoylglycerol + L-Serine -> CMP + H+ + Phosphatidylserine (dihexadecanoyl, n-C16:0) | cytosol | 2.7.8.8 | WP_014742521.1 | -
Phosphatidylserine decarboxylase (n-C16:0) | H+ + Phosphatidylserine (dihexadecanoyl, n-C16:0) -> CO2 + Phosphatidylethanolamine (dihexadecanoyl, n-C16:0) | cytosol | 4.1.1.65 | WP_014742520.1 | -
Phosphatidate phosphatase (n-C16:0) | H2O + 1,2-dihexadecanoyl-sn-glycerol 3-phosphate -> 1,2-Diacyl-sn-glycerol (dihexadecanoyl, n-C16:0) + Phosphate | cytosol | 3.1.3.4 | WP_014739506.1 | -
Diacylglycerol kinase (n-C16:0) | 1,2-Diacyl-sn-glycerol (dihexadecanoyl, n-C16:0) + ATP -> ADP + H+ + 1,2-dihexadecanoyl-sn-glycerol 3-phosphate | cytosol | 2.7.1.107 | WP_014738906.1 or WP_014740635.1 | -
Glycerol-3-phosphate acyltransferase (C16:1) | Glycerol 3-phosphate + Cis-hexadec-9-enoyl-[acyl-carrier protein] (n-C16:1) -> 1-hexadec-9-enoyl-sn-glycerol 3-phosphate + Acyl carrier protein | cytosol | 2.3.1.15 | - | -
1-hexadec-7-enoyl-sn-glycerol 3-phosphate O-acyltransferase (n-C16:1) | 1-hexadec-9-enoyl-sn-glycerol 3-phosphate + Cis-hexadec-9-enoyl-[acyl-carrier protein] (n-C16:1) -> Acyl carrier protein + 1,2-dihexadec-9-enoyl-sn-glycerol 3-phosphate | cytosol | 2.3.1.51 | WP_014743360.1 | -
CDP-diacylglycerol synthetase (n-C16:1) | CTP + H+ + 1,2-dihexadec-9-enoyl-sn-glycerol 3-phosphate -> CDP-1,2-dihexadec-9-enoylglycerol + Diphosphate | cytosol | 2.7.7.41 | WP_014742323.1 | -
Phosphatidylglycerol synthase (n-C16:1) | CDP-1,2-dihexadec-9-enoylglycerol + Glycerol 3-phosphate -> CMP + H+ + Phosphatidylglycerophosphate (dihexadec-9-enoyl, n-C16:1) | cytosol | 2.7.8.5 | - | -
Phosphatidylglycerol phosphate phosphatase (n-C16:1) | H2O + Phosphatidylglycerophosphate (dihexadec-9-enoyl, n-C16:1) -> Phosphatidylglycerol (dihexadec-9-enoyl, n-C16:1) + Phosphate | cytosol | 3.1.3.27 | WP_014739506.1 | -
Phosphatidylserine syntase (n-C16:1) | CDP-1,2-dihexadec-9-enoylglycerol + L-Serine -> CMP + H+ + Phosphatidylserine (dihexadec-9-enoyl, n-C16:1) | cytosol | 2.7.8.8 | WP_014742521.1 | -
Phosphatidylserine decarboxylase (n-C16:1) | H+ + Phosphatidylserine (dihexadec-9-enoyl, n-C16:1) -> CO2 + Phosphatidylethanolamine (dihexadec-9enoyl, n-C16:1) | cytosol | 4.1.1.65 | WP_014742520.1 | -
Phosphatidate phosphatase (n-C16:1) | H2O + 1,2-dihexadec-9-enoyl-sn-glycerol 3-phosphate -> 1,2-Diacyl-sn-glycerol (dihexadec-9-enoyl, n-C16:1) + Phosphate | cytosol | - | WP_014739506.1 | -
Diacylglycerol kinase (n-C16:1) | 1,2-Diacyl-sn-glycerol (dihexadec-9-enoyl, n-C16:1) + ATP -> ADP + H+ + 1,2-dihexadec-9-enoyl-sn-glycerol 3-phosphate | cytosol | - | WP_014740635.1 | -
Glycerol-3-phosphate acyltransferase (C18:0) | Glycerol 3-phosphate + Octadecanoyl-ACP (n-C18:0ACP) -> 1-octadecanoyl-sn-glycerol 3-phosphate + Acyl carrier protein | cytosol | 2.3.1.15 | - | -
1-octadecanoyl-sn-glycerol 3-phosphate O-acyltransferase (n-C18:0) | 1-octadecanoyl-sn-glycerol 3-phosphate + Octadecanoyl-ACP (n-C18:0ACP) -> Acyl carrier protein + 1,2-dioctadecanoyl-sn-glycerol 3-phosphate | cytosol | 2.3.1.51 | WP_014743360.1 | -
CDP-diacylglycerol synthetase (n-C18:0) | CTP + H+ + 1,2-dioctadecanoyl-sn-glycerol 3-phosphate -> CDP-1,2-dioctadecanoylglycerol + Diphosphate | cytosol | 2.7.7.41 | WP_014742323.1 | -
Phosphatidylglycerol synthase (n-C18:0) | CDP-1,2-dioctadecanoylglycerol + Glycerol 3-phosphate -> CMP + H+ + Phosphatidylglycerophosphate (dioctadecanoyl, n-C18:0) | cytosol | 2.7.8.5 | - | -
Phosphatidylglycerol phosphate phosphatase (n-C18:0) | H2O + Phosphatidylglycerophosphate (dioctadecanoyl, n-C18:0) -> Phosphatidylglycerol (dioctadecanoyl, n-C18:0) + Phosphate | cytosol | 3.1.3.27 | WP_014739506.1 | -
Phosphatidylserine syntase (n-C18:0) | CDP-1,2-dioctadecanoylglycerol + L-Serine -> CMP + H+ + Phosphatidylserine (dioctadecanoyl, n-C18:0) | cytosol | 2.7.8.8 | WP_014742521.1 | -
Phosphatidylserine decarboxylase (n-C18:0) | H+ + Phosphatidylserine (dioctadecanoyl, n-C18:0) -> CO2 + Phosphatidylethanolamine (dioctadecanoyl, n-C18:0) | cytosol | 4.1.1.65 | WP_014742520.1 | -
Phosphatidate phosphatase (n-C18:0) | H2O + 1,2-dioctadecanoyl-sn-glycerol 3-phosphate -> 1,2-Diacyl-sn-glycerol (dioctadecanoyl, n-C18:0) + Phosphate | cytosol | - | WP_014739506.1 | -
Diacylglycerol kinase (n-C18:0) | 1,2-Diacyl-sn-glycerol (dioctadecanoyl, n-C18:0) + ATP -> ADP + H+ + 1,2-dioctadecanoyl-sn-glycerol 3-phosphate | cytosol | - | WP_014740635.1 | -
Glycerol-3-phosphate acyltransferase (C18:1) | Glycerol 3-phosphate + Cis-octadec-11-enoyl-[acyl-carrier protein] (n-C18:1) -> 1-octadec-11-enoyl-sn-glycerol 3-phosphate + Acyl carrier protein | cytosol | 2.3.1.15 | - | -
1-octadec-7-enoyl-sn-glycerol 3-phosphate O-acyltransferase (n-C18:1) | 1-octadec-11-enoyl-sn-glycerol 3-phosphate + Cis-octadec-11-enoyl-[acyl-carrier protein] (n-C18:1) -> Acyl carrier protein + 1,2-dioctadec-11-enoyl-sn-glycerol 3-phosphate | cytosol | 2.3.1.51 | WP_014743360.1 | -
CDP-diacylglycerol synthetase (n-C18:1) | CTP + H+ + 1,2-dioctadec-11-enoyl-sn-glycerol 3-phosphate -> CDP-1,2-dioctadec-11-enoylglycerol + Diphosphate | cytosol | 2.7.7.41 | WP_014742323.1 | -
Phosphatidylglycerol synthase (n-C18:1) | CDP-1,2-dioctadec-11-enoylglycerol + Glycerol 3-phosphate -> CMP + H+ + Phosphatidylglycerophosphate (dioctadec-11-enoyl, n-C18:1) | cytosol | 2.7.8.5 | - | -
Phosphatidylglycerol phosphate phosphatase (n-C18:1) | H2O + Phosphatidylglycerophosphate (dioctadec-11-enoyl, n-C18:1) -> Phosphatidylglycerol (dioctadec-11-enoyl, n-C18:1) + Phosphate | cytosol | 3.1.3.27 | WP_014739506.1 | -
Phosphatidylserine syntase (n-C18:1) | CDP-1,2-dioctadec-11-enoylglycerol + L-Serine -> CMP + H+ + Phosphatidylserine (dioctadec-11-enoyl, n-C18:1) | cytosol | 2.7.8.8 | WP_014742521.1 | -
Phosphatidylserine decarboxylase (n-C18:1) | H+ + Phosphatidylserine (dioctadec-11-enoyl, n-C18:1) -> CO2 + Phosphatidylethanolamine (dioctadec-11-enoyl, n-C18:1) | cytosol | 4.1.1.65 | WP_014742520.1 | -
Phosphatidate phosphatase (n-C18:1) | H2O + 1,2-dioctadec-11-enoyl-sn-glycerol 3-phosphate -> 1,2-Diacyl-sn-glycerol (dioctadec-11-enoyl, n-C18:1) + Phosphate | cytosol | - | WP_014739506.1 | -
Diacylglycerol kinase (n-C18:1) | 1,2-Diacyl-sn-glycerol (dioctadec-11-enoyl, n-C18:1) + ATP -> ADP + H+ + 1,2-dioctadec-11-enoyl-sn-glycerol 3-phosphate | cytosol | - | WP_014740635.1 | -
Glycerol-3-phosphate dehydrogenase (NAD) | Glycerol 3-phosphate + NAD+ <-> Dihydroxyacetone phosphate + H+ + NADH | cytosol | 1.1.1.94 | WP_014738343.1 or WP_014742403.1 or WP_014743458.1 | -
Lysophospholipase L2 (2-acylglycerophosphoethanolamine, n-C14:0) | 2-Acyl-sn-glycero-3-phosphoethanolamine (n-C14:0) + H2O -> Sn-Glycero-3-phosphoethanolamine + H+ + Tetradecanoate (n-C14:0) | cytosol | - | - | -
2-acyl-glycerophospho-ethanolamine acyltransferase (n-C14:0) | 2-Acyl-sn-glycero-3-phosphoethanolamine (n-C14:0) + ATP + Tetradecanoate (n-C14:0) -> AMP + Phosphatidylethanolamine (ditetradecanoyl, n-C14:0) + Diphosphate | cytosol | - | WP_014740257.1 | -
Lysophospholipase L2 (2-acylglycerophosphoethanolamine, n-C14:1) | 2-Acyl-sn-glycero-3-phosphoethanolamine (n-C14:1) + H2O -> Sn-Glycero-3-phosphoethanolamine + H+ + Tetradecenoate (n-C14:1) | cytosol | - | - | -
2-acyl-glycerophospho-ethanolamine acyltransferase (n-C14:1) | 2-Acyl-sn-glycero-3-phosphoethanolamine (n-C14:1) + ATP + Tetradecenoate (n-C14:1) -> AMP + Phosphatidylethanolamine (ditetradec-7-enoyl, n-C14:1) + Diphosphate | cytosol | - | WP_014740257.1 | -
Lysophospholipase L2 (2-acylglycerophosphoethanolamine, n-C16:0) | 2-Acyl-sn-glycero-3-phosphoethanolamine (n-C16:0) + H2O -> Sn-Glycero-3-phosphoethanolamine + H+ + Hexadecanoate (n-C16:0) | cytosol | 3.1.1.5 | WP_014740352.1 | -
2-acyl-glycerophospho-ethanolamine acyltransferase (n-C16:0) | 2-Acyl-sn-glycero-3-phosphoethanolamine (n-C16:0) + ATP + Hexadecanoate (n-C16:0) -> AMP + Phosphatidylethanolamine (dihexadecanoyl, n-C16:0) + Diphosphate | cytosol | 2.3.1.40 | WP_014740257.1 | -
Lysophospholipase L2 (2-acylglycerophosphoethanolamine, n-C16:1) | 2-Acyl-sn-glycero-3-phosphoethanolamine (n-C16:1) + H2O -> Sn-Glycero-3-phosphoethanolamine + H+ + Hexadecenoate (n-C16:1) | cytosol | - | - | -
2-acyl-glycerophospho-ethanolamine acyltransferase (n-C16:1) | 2-Acyl-sn-glycero-3-phosphoethanolamine (n-C16:1) + ATP + Hexadecenoate (n-C16:1) -> AMP + Phosphatidylethanolamine (dihexadec-9enoyl, n-C16:1) + Diphosphate | cytosol | - | WP_014740257.1 | -
Lysophospholipase L2 (2-acylglycerophosphoethanolamine, n-C18:0) | 2-Acyl-sn-glycero-3-phosphoethanolamine (n-C18:0) + H2O -> Sn-Glycero-3-phosphoethanolamine + H+ + Octadecanoate (n-C18:0) | cytosol | 3.1.1.5 | WP_014740352.1 | -
2-acyl-glycerophospho-ethanolamine acyltransferase (n-C18:0) | 2-Acyl-sn-glycero-3-phosphoethanolamine (n-C18:0) + ATP + Octadecanoate (n-C18:0) -> AMP + Phosphatidylethanolamine (dioctadecanoyl, n-C18:0) + Diphosphate | cytosol | 2.3.1.40 | WP_014740257.1 | -
2-acyl-glycerophospho-glycerol acyltransferase (n-C18:0) | 2-Acyl-sn-glycero-3-phosphoglycerol (n-C18:0) + ATP + Octadecanoate (n-C18:0) -> AMP + Phosphatidylglycerol (dioctadecanoyl, n-C18:0) + Diphosphate | cytosol | - | WP_014740257.1 | -
Lysophospholipase L2 (2-acylglycerophosphoethanolamine, n-C18:1) | 2-Acyl-sn-glycero-3-phosphoethanolamine (n-C18:1) + H2O -> Sn-Glycero-3-phosphoethanolamine + H+ + Octadecenoate (n-C18:1) | cytosol | - | - | -
2-acyl-glycerophospho-ethanolamine acyltransferase (n-C18:1) | 2-Acyl-sn-glycero-3-phosphoethanolamine (n-C18:1) + ATP + Octadecenoate (n-C18:1) -> AMP + Phosphatidylethanolamine (dioctadec-11-enoyl, n-C18:1) + Diphosphate | cytosol | - | WP_014740257.1 | -
Phosphatidylglycerol phosphate phosphatase (periplasm, n-C14:0) | H2O + Phosphatidylglycerophosphate (didodecanoyl, n-C12:0) -> Phosphatidylglycerol (didodecanoyl, n-C12:0) + Phosphate | periplasm | 3.1.3.27 | WP_014739506.1 | -
Cardiolipin synthase (periplasmic, n-C12:0) | 2 Phosphatidylglycerol (didodecanoyl, n-C12:0) <-> Cardiolipin (tetradodecanoyl, n-C12:0) + Glycerol | periplasm | - | WP_014741075.1 | -
Cardiolipin hydrolase (periplasm, n-C12:0) | Cardiolipin (tetradodecanoyl, n-C12:0) + H2O -> H+ + 1,2-didodecanoyl-sn-glycerol 3-phosphate + Phosphatidylglycerol (didodecanoyl, n-C12:0) | periplasm | - | - | -
Phosphatidate phosphatase (periplasmic, n-C12:0) | H2O + 1,2-didodecanoyl-sn-glycerol 3-phosphate -> 1,2-Diacyl-sn-glycerol (didodecanoyl, n-C12:0) + Phosphate | periplasm | - | WP_014739506.1 | -
Cardiolipin synthase (periplasmic, n-C14:0) | 2 Phosphatidylglycerol (ditetradecanoyl, n-C14:0) <-> Cardiolipin (tetratetradecanoyl, n-C14:0) + Glycerol | periplasm | - | WP_014741075.1 | -
Cardiolipin hydrolase (periplasm, n-C14:0) | Cardiolipin (tetratetradecanoyl, n-C14:0) + H2O -> H+ + 1,2-ditetradecanoyl-sn-glycerol 3-phosphate + Phosphatidylglycerol (ditetradecanoyl, n-C14:0) | periplasm | - | - | -
Phosphatidate phosphatase (periplasmic, n-C14:0) | H2O + 1,2-ditetradecanoyl-sn-glycerol 3-phosphate -> 1,2-Diacyl-sn-glycerol (ditetradecanoyl, n-C14:0) + Phosphate | periplasm | - | WP_014739506.1 | -
Cardiolipin synthase (periplasmic, n-C14:1) | 2 Phosphatidylglycerol (ditetradec-7-enoyl, n-C14:1) <-> Cardiolipin (tetratetradec-7-enoyl, n-C14:1) + Glycerol | periplasm | - | WP_014741075.1 | -
Cardiolipin hydrolase (periplasm, n-C14:1) | Cardiolipin (tetratetradec-7-enoyl, n-C14:1) + H2O -> H+ + 1,2-ditetradec-7-enoyl-sn-glycerol 3-phosphate + Phosphatidylglycerol (ditetradec-7-enoyl, n-C14:1) | periplasm | - | - | -
Phosphatidate phosphatase (periplasmic, n-C14:1) | H2O + 1,2-ditetradec-7-enoyl-sn-glycerol 3-phosphate -> 1,2-Diacyl-sn-glycerol (ditetradec-7-enoyl, n-C14:1) + Phosphate | periplasm | - | WP_014739506.1 | -
Cardiolipin synthase (periplasmic, n-C16:0) | 2 Phosphatidylglycerol (dihexadecanoyl, n-C16:0) <-> Cardiolipin (tetrahexadecanoyl, n-C16:0) + Glycerol | periplasm | - | WP_014741075.1 | -
Cardiolipin hydrolase (periplasm, n-C16:0) | Cardiolipin (tetrahexadecanoyl, n-C16:0) + H2O -> H+ + 1,2-dihexadecanoyl-sn-glycerol 3-phosphate + Phosphatidylglycerol (dihexadecanoyl, n-C16:0) | periplasm | - | - | -
Phosphatidate phosphatase (periplasmic, n-C16:0) | H2O + 1,2-dihexadecanoyl-sn-glycerol 3-phosphate -> 1,2-Diacyl-sn-glycerol (dihexadecanoyl, n-C16:0) + Phosphate | periplasm | 3.1.3.4 | WP_014739506.1 | -
Cardiolipin synthase (periplasmic, n-C16:1) | 2 Phosphatidylglycerol (dihexadec-9-enoyl, n-C16:1) <-> Cardiolipin (tetrahexadec-9-enoyl, n-C16:1) + Glycerol | periplasm | - | WP_014741075.1 | -
Cardiolipin hydrolase (periplasm, n-C16:1) | Cardiolipin (tetrahexadec-9-enoyl, n-C16:1) + H2O -> H+ + 1,2-dihexadec-9-enoyl-sn-glycerol 3-phosphate + Phosphatidylglycerol (dihexadec-9-enoyl, n-C16:1) | periplasm | - | - | -
Phosphatidate phosphatase (periplasmic, n-C16:1) | H2O + 1,2-dihexadec-9-enoyl-sn-glycerol 3-phosphate -> 1,2-Diacyl-sn-glycerol (dihexadec-9-enoyl, n-C16:1) + Phosphate | periplasm | - | WP_014739506.1 | -
Cardiolipin synthase (periplasmic, n-C18:0) | 2 Phosphatidylglycerol (dioctadecanoyl, n-C18:0) <-> Cardiolipin (tetraoctadecanoyl, n-C18:0) + Glycerol | periplasm | - | WP_014741075.1 | -
Cardiolipin hydrolase (periplasm, n-C18:0) | Cardiolipin (tetraoctadecanoyl, n-C18:0) + H2O -> H+ + 1,2-dioctadecanoyl-sn-glycerol 3-phosphate + Phosphatidylglycerol (dioctadecanoyl, n-C18:0) | periplasm | - | - | -
Phosphatidate phosphatase (periplasmic, n-C18:0) | H2O + 1,2-dioctadecanoyl-sn-glycerol 3-phosphate -> 1,2-Diacyl-sn-glycerol (dioctadecanoyl, n-C18:0) + Phosphate | periplasm | - | WP_014739506.1 | -
Phospholipase A1 (phosphatidylglycerol, n-C18:0) (periplasm) | H2O + Phosphatidylglycerol (dioctadecanoyl, n-C18:0) -> 2-Acyl-sn-glycero-3-phosphoglycerol (n-C18:0) + H+ + Octadecanoate (n-C18:0) | periplasm | - | - | -
Cardiolipin synthase (periplasmic, n-C18:1) | 2 Phosphatidylglycerol (dioctadec-11-enoyl, n-C18:1) <-> Cardiolipin (tetraoctadec-11-enoyl, n-C18:1) + Glycerol | periplasm | - | WP_014741075.1 | -
Cardiolipin hydrolase (periplasm, n-C18:1) | Cardiolipin (tetraoctadec-11-enoyl, n-C18:1) + H2O -> H+ + 1,2-dioctadec-11-enoyl-sn-glycerol 3-phosphate + Phosphatidylglycerol (dioctadec-11-enoyl, n-C18:1) | periplasm | - | - | -
Phosphatidate phosphatase (periplasmic, n-C18:1) | H2O + 1,2-dioctadec-11-enoyl-sn-glycerol 3-phosphate -> 1,2-Diacyl-sn-glycerol (dioctadec-11-enoyl, n-C18:1) + Phosphate | periplasm | - | WP_014739506.1 | -
Phosphatidylglycerol phosphate phosphatase (periplasm, n-C14:0) | H2O + Phosphatidylglycerophosphate (ditetradecanoyl, n-C14:0) -> Phosphatidylglycerol (ditetradecanoyl, n-C14:0) + Phosphate | periplasm | - | WP_014739506.1 | -
Phosphatidylglycerol phosphate phosphatase (periplasm, n-C14:1) | H2O + Phosphatidylglycerophosphate (ditetradec-7-enoyl, n-C14:1) -> Phosphatidylglycerol (ditetradec-7-enoyl, n-C14:1) + Phosphate | periplasm | - | WP_014739506.1 | -
Phosphatidylglycerol phosphate phosphatase (periplasm, n-C16:0) | H2O + Phosphatidylglycerophosphate (dihexadecanoyl, n-C16:0) -> Phosphatidylglycerol (dihexadecanoyl, n-C16:0) + Phosphate | periplasm | 3.1.3.27 | WP_014739506.1 | -
Phosphatidylglycerol phosphate phosphatase (periplasm, n-C16:1) | H2O + Phosphatidylglycerophosphate (dihexadec-9-enoyl, n-C16:1) -> Phosphatidylglycerol (dihexadec-9-enoyl, n-C16:1) + Phosphate | periplasm | 3.1.3.27 | WP_014739506.1 | -
Phosphatidylglycerol phosphate phosphatase (periplasm, n-C18:0) | H2O + Phosphatidylglycerophosphate (dioctadecanoyl, n-C18:0) -> Phosphatidylglycerol (dioctadecanoyl, n-C18:0) + Phosphate | periplasm | 3.1.3.27 | WP_014739506.1 | -
Phosphatidylglycerol phosphate phosphatase (periplasm, n-C18:1) | H2O + Phosphatidylglycerophosphate (dioctadec-11-enoyl, n-C18:1) -> Phosphatidylglycerol (dioctadec-11-enoyl, n-C18:1) + Phosphate | periplasm | 3.1.3.27 | WP_014739506.1 | -
Phospholipase A1 (phosphatidylethanolamine, n-C12:0) (periplasm) | H2O + Phosphatidylethanolamine (didodecanoyl, n-C12:0) -> 2-Acyl-sn-glycero-3-phosphoethanolamine (n-C12:0) + Dodecanoate (n-C12:0) + H+ | periplasm | - | - | -
Phospholipase A1 (phosphatidylethanolamine, n-C14:0) (periplasm) | H2O + Phosphatidylethanolamine (ditetradecanoyl, n-C14:0) -> 2-Acyl-sn-glycero-3-phosphoethanolamine (n-C14:0) + H+ + Tetradecanoate (n-C14:0) | periplasm | - | - | -
Phospholipase A1 (phosphatidylethanolamine, n-C14:1) (periplasm) | H2O + Phosphatidylethanolamine (ditetradec-7-enoyl, n-C14:1) -> 2-Acyl-sn-glycero-3-phosphoethanolamine (n-C14:1) + H+ + Tetradecenoate (n-C14:1) | periplasm | - | - | -
Phospholipase A1 (phosphatidylethanolamine, n-C16:0) (periplasm) | H2O + Phosphatidylethanolamine (dihexadecanoyl, n-C16:0) -> 2-Acyl-sn-glycero-3-phosphoethanolamine (n-C16:0) + H+ + Hexadecanoate (n-C16:0) | periplasm | 3.1.1.32 | - | -
Phospholipase A1 (phosphatidylethanolamine, n-C16:1) (periplasm) | H2O + Phosphatidylethanolamine (dihexadec-9enoyl, n-C16:1) -> 2-Acyl-sn-glycero-3-phosphoethanolamine (n-C16:1) + H+ + Hexadecenoate (n-C16:1) | periplasm | - | - | -
Phospholipase A1 (phosphatidylethanolamine, n-C18:0) (periplasm) | H2O + Phosphatidylethanolamine (dioctadecanoyl, n-C18:0) -> 2-Acyl-sn-glycero-3-phosphoethanolamine (n-C18:0) + H+ + Octadecanoate (n-C18:0) | periplasm | 3.1.1.32 | - | -
Phospholipase A1 (phosphatidylethanolamine, n-C18:1) (periplasm) | H2O + Phosphatidylethanolamine (dioctadec-11-enoyl, n-C18:1) -> 2-Acyl-sn-glycero-3-phosphoethanolamine (n-C18:1) + H+ + Octadecenoate (n-C18:1) | periplasm | - | - | -
CDP-Diacylglycerol pyrophostatase (C16:0, C19:0) | H2O + Cdp diacylglycerol (C16:0, C19:0) -> CMP + 2 H+ + 1,2-sn-glycerol 3-phosphate | cytosol | - | - | -
CDP-diacylglycerol synthetase (C16:0, C19:0) | CTP + H+ + 1,2-sn-glycerol 3-phosphate -> Diphosphate + Cdp diacylglycerol (C16:0, C19:0) | cytosol | - | WP_014742346.1 | -
CDAPPA190 | H2O + Cdp diacylglycerol (C19:0, C19:0) -> CMP + 2 H+ + 1,2-sn-glycerol 3-phosphate | cytosol | - | - | -
DASYN190190 | CTP + H+ + 1,2-sn-glycerol 3-phosphate -> Diphosphate + Cdp diacylglycerol (C19:0, C19:0) | cytosol | - | WP_014742346.1 | -

Subsystem: Glycerophospholipid metabolism